Organism: Setaria italica
Source: MapMan bin assignment (PLAZA 5.0)

Genes assigned to this bin (2):
- Seita.4G040800
- Seita.2G216700

MapMan bin: Coenzyme metabolism > iron-sulfur cluster assembly machinery > mitochondrial ISC system > assembly phase > adrenodoxin
Identifier: 7.11.2.1.5
Parent bin: Coenzyme metabolism > iron-sulfur cluster assembly machinery > mitochondrial ISC system > assembly phase
